# Efferocytosis - Helicobacter typhlonius
KEGG pathway hty04148
Organism: Helicobacter typhlonius (Prokaryotes > Bacteria > Campylobacterota > Helicobacter)
The steps and any description are KEGG's general ones. This genome's genes are matched to them by orthology.
Class: Cellular Processes > Transport and catabolism

Genes
  BN2458_PEG0033: Arginase [K01476; EC 3.5.3.1]
  BN2458_PEG0087: Ubiquinol-cytochrome C reductase iron-sulfur subunit [K00411; EC 7.1.1.8]
